Organism: Zoysia japonica ssp. nagirizaki
Source: MapMan bin assignment (PLAZA 5.0)

Genes assigned to this bin (4):
Zjn_sc00004.1.g02120.1.am.mkhc, Zjn_sc00025.1.g00210.1.am.mkhc, Zjn_sc00026.1.g02630.1.sm.mkhc, Zjn_sc00043.1.g02740.1.sm.mk

MapMan bin: Protein modification > glycosylation > O-linked glycosylation > hydroxyproline O-linked glycosylation > hydroxyproline-O-arabinosyltransferase (HPAT)
Identifier: 18.1.2.1.1
Parent bin: Protein modification > glycosylation > O-linked glycosylation > hydroxyproline O-linked glycosylation
